A KEGG organism pathway
Organism: Mucilaginibacter ginsenosidivorax (Prokaryotes > Bacteria > Bacteroidota > Mucilaginibacter)
Projected from a reference pathway through KEGG orthologs, so not all of it need apply to this organism.

Reactions
* D-Glucose 1-phosphate => dTDP-glucose. dTTP + D-Glucose 1-phosphate <=> Diphosphate + dTDP-glucose (R02328, EC 2.7.7.24). Catalysed by glucose-1-phosphate thymidylyltransferase: rfbA (FSB76_19920).
* dTDP-glucose => dTDP-4-oxo-6-deoxy-D-glucose. dTDP-glucose <=> dTDP-4-oxo-6-deoxy-D-glucose + H2O (R06513, EC 4.2.1.46). Catalysed by dTDP-glucose 4,6-dehydratase: rfbB (FSB76_12010), FSB76_12020.

The pathway described above: Acarbose and validamycin biosynthesis - Mucilaginibacter ginsenosidivorax
KEGG pathway mgk00525
Class: Metabolism > Biosynthesis of other secondary metabolites
